# PLAT
Organism: Macaca mulatta

Receptors in cell-cell communication lists:
ANXA2: listed by ConnectomeDB2025; inferred from the human pair; PMID 22677557
ITGAM: listed by ConnectomeDB2025; inferred from the human pair; PMID 22677557
LRP1: listed by ConnectomeDB2025; inferred from the human pair; PMID 1502153